One subsystem of 2608999.3 (emmamglass/ProbioticsAndWomensHealth), a genome-scale metabolic model of Cupriavidus cauae: 18 reactions and 19 genes.
The model file names no subsystems; reactions are grouped by the subsystem or pathway that their identifiers have in BiGG, VMH, KEGG or MetaCyc, so a group may be only a fragment of its pathway.
The model names genes by KEGG entries, such as tpe:Tpen_0597. These are probably homologs, not this organism's own genes.

1. Molybdenum Cofactor Biosynthesis Protein 1, EC 4.1.99.18
   H2O + GTP → 8-amino-2,12,12-trihydroxy-4,4a,5a,6,9,10,11,11a,12,12a-decahydro-[1,3,2]dioxaphosphinino[4',5':5,6]pyrano[3,2-g]pteridine 2-oxide + PPi + H+  (cytosol)
   Genes: tpe:Tpen_0597 or cgd:CR3_1872

2. 6-Lactoyl-5,6,7,8-tetrahydropterin:NADP+ 2'-oxidoreductase, EC 1.1.1.153, 1.1.1.220
   6-Lactoyl-5,6,7,8-tetrahydropterin + NADP ⇌ 6-Pyruvoyltetrahydropterin + NADPH + H+  (cytosol)
   Genes: samy:DB32_006871

3. 2-Amino-4-Hydroxy-6-(Erythro-1,2,3-Trihydroxypropyl) Dihydropteridine Triphosphate Lyase, EC 4.2.3.12
   7,8-Dihydroneopterin 3'-triphosphate ⇌ Triphosphate + 6-Pyruvoyltetrahydropterin  (cytosol)
   Genes: cgd:CR3_1227

4. 7,8-Dihydroneopterin 3'-Triphosphate Acetaldehyde-Lyase (6-Carboxy-5,6,7,8-Tetrahydropterin And Triphosphate-Forming), EC 4.1.2.50
   H2O + 7,8-Dihydroneopterin 3'-triphosphate ⇌ 2-amino-4-oxo-3,4,5,6,7,8-hexahydropteridine-6-carboxylate + H+ + Acetaldehyde + Triphosphate  (cytosol)
   Genes: cgd:CR3_1227

5. Gtp 8,9-Hydrolase, EC 3.5.4.16
   H2O + GTP → Formamidopyrimidine nucleoside triphosphate + H+  (cytosol)
   Genes: cgd:CR3_2993 or cgd:CR3_1962 or tam:Theam_0231

6. Formamidopyrimidine Nucleoside Triphosphate Amidohydrolase, EC 3.5.4.16
   H2O + Formamidopyrimidine nucleoside triphosphate ⇌ 2,5-Diaminopyrimidine nucleoside triphosphate + Formate + H+  (cytosol)
   Genes: cgd:CR3_2993 or cgd:CR3_1962 or tam:Theam_0231

7. 2,5-Diaminopyrimidine Nucleoside Triphosphate Mutase, EC 3.5.4.16
   2,5-Diaminopyrimidine nucleoside triphosphate ⇌ 2,5-Diamino-6-(5'-triphosphoryl-3',4'-trihydroxy-2'-oxopentyl)- amino-4-oxopyrimidine  (cytosol)
   Genes: cgd:CR3_2993 or cgd:CR3_1962 or tam:Theam_0231

8. 2-Amino-4-Hydroxy-6-(Erythro-1,2,3-Trihydroxypropyl) Dihydropteridine Triphosphate Hydrolase, EC 3.5.4.16
   2,5-Diamino-6-(5'-triphosphoryl-3',4'-trihydroxy-2'-oxopentyl)- amino-4-oxopyrimidine → H2O + 7,8-Dihydroneopterin 3'-triphosphate  (cytosol)
   Genes: cgd:CR3_2993 or cgd:CR3_1962 or tam:Theam_0231

9. Dihydroneopterin triphosphate pyrophosphatase, EC 3.6.1.-, 3.6.1.67
   7,8-Dihydroneopterin 3'-triphosphate + H2O → Dihydroneopterin phosphate + PPi + H+  (cytosol)
   Genes: cgd:CR3_0370

10. 2-Amino-4-Hydroxy-6-(Erythro-1,2,3-Trihydroxypropyl) Dihydropteridine Triphosphate Phosphohydrolase (Alkaline Optimum), EC 3.1.3.1
   3 H2O + 7,8-Dihydroneopterin 3'-triphosphate → 3 Phosphate + 2 H+ + Dihydroneopterin  (cytosol)
   Genes: llm:llmg_1854 or bba:Bd3653 or cgd:CR3_4370 or cgd:CR3_3608

11. Dihydroneopterin Aldolase, EC 4.1.2.25
   Dihydroneopterin ⇌ Glycolaldehyde + 6-hydroxymethyl dihydropterin  (cytosol)
   Genes: ccup:BKK81_03665

12. 2-Amino-4-hydroxy-6-hydroxymethyl-7,8-dihydropteridine:4-, EC 2.5.1.15
   ABEE + 6-hydroxymethyl dihydropterin ⇌ H2O + Dihydropteroate  (cytosol)
   Genes: cgd:CR3_1760

13. 7,8-dihydrofolate synthetase, EC 6.3.2.12, 6.3.2.17
   ATP + L-Glutamate + Dihydropteroate → ADP + Phosphate + H+ + Dihydrofolate  (cytosol)
   Genes: cgd:CR3_1890

14. 2-amino-4-hydroxy-6-hydroxymethyldihydropteridine diphosphokinase, EC 2.7.6.3
   ATP + 6-hydroxymethyl dihydropterin ⇌ AMP + 2 H+ + 2-Amino-4-hydroxy-6-hydroxymethyl-7-8-dihydropteridinediphosphate  (cytosol)
   Genes: cgd:CR3_2268

15. (2-amino-4-hydroxy-7,8-dihydropteridin-6-yl)methyl-diphosphate:4-aminobenzoate 2-amino-4-hydroxydihydropteridine-6-methenyltransferase, EC 2.5.1.15
   2-Amino-4-hydroxy-6-hydroxymethyl-7-8-dihydropteridinediphosphate + ABEE → Dihydropteroate + PPi  (cytosol)
   Genes: cgd:CR3_1760

16. Aminodeoxychorismate Synthase, EC 2.6.1.85
   L-Glutamine + Chorismate ⇌ L-Glutamate + ADC  (cytosol)
   Genes: cgd:CR3_2273

17. Aminodeoxychorismate Lyase, EC 4.1.3.38
   ADC → ABEE + Pyruvate + H+  (cytosol)
   Genes: aori:SD37_22585 or cgd:CR3_2273

18. 7-carboxy-7-carbaguanine:ammonia ligase (ADP-forming), EC 6.3.4.20
   2-amino-4-oxo-4,7-dihydro-3H-pyrrolo[2,3-d]pyrimidine-5-carboxylate + ATP + NH3 → 7-Cyano-7-deazaguanine + H2O + ADP + Phosphate + H+  (cytosol)
   Genes: cgd:CR3_0563

Subsystem: Folate biosynthesis